Pathway: RNA degradation - Planococcus halocryophilus
KEGG pathway phc03018
Organism: Planococcus halocryophilus (Prokaryotes > Bacteria > Bacilli > Planococcus)
Genes are placed on KEGG's reference pathway by orthology. The organism may not use every step.
Class: Genetic Information Processing > Folding, sorting and degradation

The correct processing, quality control and turnover of cellular RNA molecules are critical to many aspects in the expression of genetic information. In eukaryotes, two major pathways of mRNA decay exist and both pathways are initiated by poly(A) shortening of the mRNA. In the 5' to 3' pathway, this is followed by decapping which then permits the 5' to 3' exonucleolytic degradation of transcripts. In the 3' to 5' pathway, the exosome, a large multisubunit complex, plays a key role. The exosome exists in archaeal cells, too. In bacteria, endoribonuclease E, a key enzyme involved in RNA decay and processing, organizes a protein complex called degradosome. RNase E or R interacts with the phosphate-dependent exoribonuclease polynucleotide phosphorylase, DEAD-box helicases, and additional factors in the RNA-degrading complex.

[Genes]
  BBI08_01085: phosphopyruvate hydratase [K01689; EC 4.2.1.11]
  BBI08_06610: polyribonucleotide nucleotidyltransferase [K00962; EC 2.7.7.8]
  BBI08_01100: ribonuclease R [K12573; EC 3.1.13.1]
  BBI08_10770: RNA helicase [K05592; EC 5.6.2.7]
  BBI08_15145: DEAD/DEAH box helicase [K05592; EC 5.6.2.7]
  BBI08_05960: ATP-dependent DNA helicase [K03654; EC 5.6.2.4]
  BBI08_10810: ATP-dependent DNA helicase RecQ [K03654; EC 5.6.2.4]
  BBI08_09305: transcription termination factor Rho [K03628]
  BBI08_06520: ribonuclease Y [K18682; EC 3.1.-.-]
  BBI08_06595: Zn-dependent hydrolase [K12574; EC 3.1.-.-]
  BBI08_07405: ribonuclease J [K12574; EC 3.1.-.-]
  BBI08_02250: 6-phosphofructokinase [K00850; EC 2.7.1.11]
  BBI08_03050: molecular chaperone DnaK [K04043]
  BBI08_15345: chaperonin GroL [K04077; EC 5.6.1.7]
  BBI08_06485: RNA chaperone Hfq [K03666]
  BBI08_12650: RNA degradosome polyphosphate kinase [K00937; EC 2.7.4.1]
